Co-factor and vitamine metabolism
Eucalyptus grandis, MapMan bin assignment (MapMan 3, Phytozome 201)

Identifier: 18.1002
Parent bin: Co-factor and vitamine metabolism

Genes assigned to this bin (1):
- nicotinamide
